Quorum sensing - Desulfatibacillum aliphaticivorans
KEGG pathway dal02024
Organism: Desulfatibacillum aliphaticivorans (Prokaryotes > Bacteria > Thermodesulfobacteriota > Desulfatibacillum)
The steps and any description are KEGG's general ones. This genome's genes are matched to them by orthology.
Class: Cellular Processes > Cellular community - prokaryotes

Genes
- Dalk_1439: anthranilate synthase component I [K01657; EC 4.1.3.27]
- Dalk_1438: glutamine amidotransferase of anthranilate synthase [K01658; EC 4.1.3.27]
- Dalk_2570: Pyridoxal-dependent decarboxylase [K01580; EC 4.1.1.15]
- Dalk_0065: Extracellular ligand-binding receptor [K01999]
- Dalk_0702: Extracellular ligand-binding receptor [K01999]
- Dalk_1027: Extracellular ligand-binding receptor [K01999]
- Dalk_1709: Extracellular ligand-binding receptor [K01999]
- Dalk_1992: ABC-type branched-chain amino acid transport systems periplasmic component-like protein [K01999]
- Dalk_2919: extracellular ligand-binding receptor [K01999]
- Dalk_3101: Extracellular ligand-binding receptor [K01999]
- Dalk_3278: ABC transporter, periplasmic branched chain amino acid binding protein [K01999]
- Dalk_3502: Extracellular ligand-binding receptor [K01999]
- Dalk_3669: Extracellular ligand-binding receptor [K01999]
- Dalk_3800: ABC-type branched-chain amino acid transport system, periplasmic component [K01999]
- Dalk_3948: Extracellular ligand-binding receptor [K01999]
- Dalk_4388: Extracellular ligand-binding receptor [K01999]
- Dalk_4765: Extracellular ligand-binding receptor [K01999]
- Dalk_4900: ABC-type branched-chain amino acid transport systems periplasmic component-like protein [K01999]
- Dalk_5016: Extracellular ligand-binding receptor [K01999]
- Dalk_0070: inner-membrane translocator [K01997]
- Dalk_0700: inner-membrane translocator [K01997]
- Dalk_1708: inner-membrane translocator [K01997]
- Dalk_1991: inner-membrane translocator [K01997]
- Dalk_2918: inner-membrane translocator [K01997]
- Dalk_3102: inner-membrane translocator [K01997]
- Dalk_3277: inner-membrane translocator [K01997]
- Dalk_3503: inner-membrane translocator [K01997]
- Dalk_3670: inner-membrane translocator [K01997]
- Dalk_3802: inner-membrane translocator [K01997]
- Dalk_3947: inner-membrane translocator [K01997]
- Dalk_4387: inner-membrane translocator [K01997]
- Dalk_4762: inner-membrane translocator [K01997]
- Dalk_4901: inner-membrane translocator [K01997]
- Dalk_0069: inner-membrane translocator [K01998]
- Dalk_0701: inner-membrane translocator [K01998]
- Dalk_1707: inner-membrane translocator [K01998]
- Dalk_1990: inner-membrane translocator [K01998]
- Dalk_2917: inner-membrane translocator [K01998]
- Dalk_3103: inner-membrane translocator [K01998]
- Dalk_3276: inner-membrane translocator [K01998]
- Dalk_3504: inner-membrane translocator [K01998]
- Dalk_3946: inner-membrane translocator [K01998]
- Dalk_4386: inner-membrane translocator [K01998]
- Dalk_4761: inner-membrane translocator [K01998]
- Dalk_4902: inner-membrane translocator [K01998]
- Dalk_0068: ABC transporter related [K01995]
- Dalk_0698: ABC transporter related [K01995]
- Dalk_1706: ABC transporter related [K01995]
- Dalk_1989: ABC transporter related [K01995]
- Dalk_2916: ABC transporter related [K01995]
- Dalk_3105: ABC transporter related [K01995]
- Dalk_3275: ABC transporter related [K01995]
- Dalk_3501: ABC transporter related [K01995]
- Dalk_3672: ABC transporter related [K01995]
- Dalk_3804: ABC transporter related [K01995]
- Dalk_3945: ABC transporter related [K01995]
- Dalk_4385: ABC transporter related [K01995]
- Dalk_4764: ABC transporter related [K01995]
- Dalk_4903: ABC transporter related [K01995]
- Dalk_0067: ABC transporter related [K01996]
- Dalk_1705: ABC transporter related [K01996]
- Dalk_1988: ABC transporter related [K01996]
- Dalk_3274: ABC transporter related [K01996]
- Dalk_3500: ABC transporter related [K01996]
- Dalk_3673: ABC transporter related [K01996]
- Dalk_3799: ABC transporter related [K01996]
- Dalk_3944: ABC transporter related [K01996]
- Dalk_4384: ABC transporter related [K01996]
- Dalk_4763: ABC transporter related [K01996]
- Dalk_4904: ABC transporter related [K01996]
- Dalk_4155: beta-lactamase domain protein [K13075; EC 3.1.1.81]
- Dalk_4372: beta-lactamase domain protein [K13075; EC 3.1.1.81]
- Dalk_0529: Ig domain protein group 2 domain protein [K20276]
- Dalk_1026: Ig family protein [K20276]
- Dalk_0066: Long-chain-fatty-acid CoA ligase (AMP-forming) [K01897; EC 6.2.1.3]
- Dalk_0694: Long-chain-fatty-acid CoA ligase (AMP-forming) [K01897; EC 6.2.1.3]
- Dalk_0726: AMP-dependent CoA ligase/synthetase [K01897; EC 6.2.1.3]
- Dalk_0853: Long-chain-fatty-acid CoA ligase (AMP-forming) [K01897; EC 6.2.1.3]
- Dalk_0939: Long-chain-fatty-acid CoA ligase (AMP-forming) [K01897; EC 6.2.1.3]
- Dalk_1136: AMP-dependent CoA ligase/synthetase [K01897; EC 6.2.1.3]
- Dalk_1159: Long-chain-fatty-acid CoA ligase (AMP-forming) [K01897; EC 6.2.1.3]
- Dalk_1587: Long-chain-fatty-acid CoA ligase (AMP-forming) [K01897; EC 6.2.1.3]
- Dalk_2036: Long-chain-fatty-acid CoA ligase (AMP-forming) [K01897; EC 6.2.1.3]
- Dalk_2313: Long-chain-fatty-acid CoA ligase (AMP-forming) [K01897; EC 6.2.1.3]
- Dalk_2656: AMP-dependent CoA ligase/synthetase [K01897; EC 6.2.1.3]
- Dalk_2998: Putative AMP-dependent Co-A ligase/synthetase [K01897; EC 6.2.1.3]
- Dalk_3104: Long-chain-fatty-acid CoA ligase (AMP-forming) [K01897; EC 6.2.1.3]
- Dalk_3213: Long-chain-fatty-acid CoA ligase (AMP-forming) [K01897; EC 6.2.1.3]
- Dalk_3333: Long-chain-fatty-acid CoA ligase (AMP-forming) [K01897; EC 6.2.1.3]
- Dalk_3803: Long-chain-fatty-acid CoA ligase (AMP-forming) [K01897; EC 6.2.1.3]
- Dalk_3886: Long-chain-fatty-acid CoA ligase (AMP-forming) [K01897; EC 6.2.1.3]
- Dalk_4148: Putative AMP-dependent Co-A ligase/synthetase [K01897; EC 6.2.1.3]
- Dalk_4460: Putative AMP-dependent Co-A ligase/synthetase [K01897; EC 6.2.1.3]
- Dalk_4640: Long-chain-fatty-acid CoA ligase (AMP-forming) [K01897; EC 6.2.1.3]
- Dalk_4880: Long-chain-fatty-acid CoA ligase (AMP-forming) [K01897; EC 6.2.1.3]
- Dalk_3611: cyclic nucleotide-binding protein [K10914]
- Dalk_3876: cyclic nucleotide-binding protein [K10914]
- Dalk_5197: transcriptional regulator, Crp/Fnr family [K10914]
- Dalk_3312: riboflavin biosynthesis protein RibD [K11752; EC 3.5.4.26, 1.1.1.193]
- Dalk_1443: RND efflux system, outer membrane lipoprotein, NodT family [K18139]
- Dalk_4833: RND efflux system, outer membrane lipoprotein, NodT family [K18139]
- Dalk_0255: extracellular solute-binding protein family 5 [K02035]
- Dalk_0868: extracellular solute-binding protein family 5 [K02035]
- Dalk_1534: extracellular solute-binding protein family 5 [K02035]
- Dalk_0262: binding-protein-dependent transport systems inner membrane component [K02033]
- Dalk_0869: binding-protein-dependent transport systems inner membrane component [K02033]
- Dalk_1533: binding-protein-dependent transport systems inner membrane component [K02033]
- Dalk_0263: binding-protein-dependent transport systems inner membrane component [K02034]
- Dalk_0870: binding-protein-dependent transport systems inner membrane component [K02031]
- Dalk_1532: binding-protein-dependent transport systems inner membrane component [K02034]
- Dalk_0264: oligopeptide/dipeptide ABC transporter, ATPase subunit [K02031]
- Dalk_1531: oligopeptide/dipeptide ABC transporter, ATPase subunit [K02031]
- Dalk_0265: oligopeptide/dipeptide ABC transporter, ATPase subunit [K02032]
- Dalk_0966: oligopeptide/dipeptide ABC transporter, ATPase subunit [K02032]
- Dalk_1530: oligopeptide/dipeptide ABC transporter, ATPase subunit [K02032]
- Dalk_4133: YidC translocase/secretase [K03217]
- Dalk_1927: preprotein translocase, SecE subunit [K03073]
- Dalk_1353: preprotein translocase, SecG subunit [K03075]
- Dalk_1895: preprotein translocase, SecY subunit [K03076]
- Dalk_1187: preprotein translocase, YajC subunit [K03210]
- Dalk_0832: preprotein translocase, SecA subunit [K03070; EC 7.4.2.8]
- Dalk_0784: signal recognition particle-docking protein FtsY [K03110]
- Dalk_1598: protein translocase subunit [K03071]
- Dalk_4650: signal recognition particle protein [K03106; EC 3.6.5.4]
- Dalk_0306: Response regulator receiver domain protein (CheY-like) [K02490]
- Dalk_2327: Response regulator receiver domain protein (CheY-like) [K02490]
